Pathway: Notch signaling pathway - Molothrus ater (brown-headed cowbird)
KEGG pathway mate04330
Organism: Molothrus ater (brown-headed cowbird) (Eukaryotes > Animals > Birds > Passeriformes)
Projected from a reference pathway through KEGG orthologs, so not all of it need apply to this organism.
Only part of this genome's gene assignments is listed here.
Class: Environmental Information Processing > Signal transduction

Interactions and regulation (reference wiring, genes placed by orthology):
* Key: -> activation, -| inhibition, => induced expression, =| repressed expression, --- binding, -+- dissociation, ..> indirect effect, -/- lost interaction, ... state change.
* LFNG/RFNG/MFNG -> NOTCH1/NOTCH2 (inhibition)
* NOTCH1/NOTCH2 is linked to RBPJ/RBPJL via Notch intracellular domain
* RBPJ/RBPJL => HES1 group (HES1, HES4, HES5, 118694923 [HES5]); HEY1/HEYL/HEY2
* RBPJ/RBPJL --- SNW1
* DLL1/DLL4 -> NOTCH1/NOTCH2
* JAG1/JAG2 -> NOTCH1/NOTCH2 (inhibition)
* ADAM17 -> NOTCH1/NOTCH2
* NUMB -| NOTCH1/NOTCH2
* ITCH -| NOTCH1/NOTCH2 (ubiquitination)
* the complex of APH1A/118699707 [APH1] + PSEN1/PSEN2 + NCSTN -> NOTCH1/NOTCH2
* CREBBP group (CREBBP, EP300, KAT2A, KAT2B) -> RBPJ/RBPJL
* DVL3/DVL1 -| NOTCH1/NOTCH2
* SPEN -| RBPJ/RBPJL
* the complex of HDAC2/HDAC1 + CTBP1/CTBP2/118692021 [CTBP] -| RBPJ/RBPJL
* HES1/HES4 -| RBPJ/RBPJL
* the complex of HDAC2/HDAC1 + 118699417 [GRO] -| RBPJ/RBPJL
* the complex of HDAC2/HDAC1 + NCOR2 -| RBPJ/RBPJL
* ATXN1L/ATXN1 -| RBPJ/RBPJL

Genes:
* DVL3 (118690252): segment polarity protein dishevelled [K02353]
* DVL1 (118700370): segment polarity protein dishevelled [K02353]
* NOTCH1 (118693455): Notch 1 [K02599]
* CTBP1 (118685936): C-terminal binding protein [K04496; EC 1.1.1.428]
* CTBP2 (118687990): C-terminal binding protein [K04496; EC 1.1.1.428]
* 118692021: C-terminal binding protein [K04496; EC 1.1.1.428]
* 118699417: transducin-like enhancer protein 4 isoform X1 [K04497]
* CREBBP (118692599): E1A/CREB-binding protein [K04498; EC 2.3.1.48]
* EP300 (118697637): E1A/CREB-binding protein [K04498; EC 2.3.1.48]
* PSEN1 (118687162): presenilin 1 [K04505; EC 3.4.23.-]
* PSEN2 (118685160): presenilin 2 [K04522; EC 3.4.23.-]
* ITCH (118694493): E3 ubiquitin-protein ligase Itchy [K05632; EC 2.3.2.26]
* LFNG (118692668): fringe [K05948; EC 2.4.1.222]
* RFNG (118693734): fringe [K05948; EC 2.4.1.222]
* MFNG (118697971): fringe [K05948; EC 2.4.1.222]
* DLL1 (118685558): delta [K06051]
* DLL4 (118687833): delta [K06051]
* JAG1 (118700230): jagged-1 [K06052]
* RBPJ (118686352): recombining binding protein suppressor of hairless [K06053]
* RBPJL (118694682): recombining binding protein suppressor of hairless [K06053]
* HES1 (118690099): hairy and enhancer of split 1 [K06054]
* HES4 (118695085): hairy and enhancer of split 1 [K06054]
* 118694923: hairy and enhancer of split 5 [K06055]
* HES5 (118694953): hairy and enhancer of split 5 [K06055]
* NUMB (118687800): numb [K06057]
* ADAM17 (118685117): disintegrin and metalloproteinase domain-containing protein 17 [K06059; EC 3.4.24.86]
* KAT2A (118696604): histone acetyltransferase [K06062; EC 2.3.1.48]
* KAT2B (118700787): histone acetyltransferase [K06062; EC 2.3.1.48]
* SNW1 (118687464): SNW domain-containing protein 1 [K06063]
* NCOR2 (118692857): nuclear receptor co-repressor 2 [K06065]
* HDAC2 (118685252): histone deacetylase 1/2 [K06067; EC 3.5.1.98]
* HDAC1 (118695397): histone deacetylase 1/2 [K06067; EC 3.5.1.98]
* NCSTN (118695852): nicastrin [K06171]
* APH1A (118696007): gamma-secretase subunit APH-1 [K06172]
* 118699707: gamma-secretase subunit APH-1 [K06172]
* HEY1 (118684143): hairy and enhancer of split related with YRPW motif [K09091]
* HEYL (118695474): hairy and enhancer of split related with YRPW motif [K09091]
* HEY2 (118700191): hairy and enhancer of split related with YRPW motif [K09091]
* NOTCH2 (118689261): Notch 2 [K20994]
* JAG2 (118687500): jagged-2 [K21635]
* ATXN1L (118691052): ataxin-1 [K23616]
* ATXN1 (118695992): ataxin-1 [K23616]
* SPEN (118694817): Msx2-interacting protein [K25100]
